Organism: Zostera marina
Source: MapMan bin assignment (PLAZA 5.0)

Genes assigned to this bin (4):
Zosma01g41680, Zosma04g09050, Zosma05g00920, Zosma06g25100

MapMan bin: Vesicle trafficking > post-Golgi trafficking > vesicle tethering > RAB-GTPase activities > D-class RAB GTPase
Identifier: 22.3.4.1.4
Parent bin: Vesicle trafficking > post-Golgi trafficking > vesicle tethering > RAB-GTPase activities
